Organism: Lysobacter enzymogenes M497-1, genome GCF_002355975.1 (Gammaproteobacteria); 5 of 7 orthologous groups of one pathway present.

- SsuD, Pyrimidine monooxygenase RutA (COG2141; EC 1.14.99.46): LEN_RS14385 (WP_096378871.1, 329 aa), LEN_RS19850 (WP_096380116.1, 413 aa)
- PncA, Ureidoacrylate amidohydrolase (COG1335; EC 3.5.1.110): LEN_RS02795 (WP_096376576.1, 186 aa), LEN_RS15825 (WP_096379105.1, 203 aa), LEN_RS18600 (WP_096379643.1, 212 aa)
- RidA, Enamine deaminase RidA (COG0251; EC 3.5.99.10): LEN_RS01310 (WP_096376356.1, 170 aa), LEN_RS01505 (WP_096376381.1, 156 aa), LEN_RS04065 (WP_096376768.1, 137 aa), LEN_RS10535 (WP_083382689.1, 126 aa), LEN_RS11685 (WP_096378014.1, 145 aa), LEN_RS14610 (WP_096378908.1, 117 aa), LEN_RS19970 (WP_074873691.1, 127 aa), LEN_RS21750 (WP_096381272.1, 136 aa)
- NfnB, Malonic semialdehyde reductase (COG0778; EC 1.1.1.298): LEN_RS06260 (WP_096377100.1, 193 aa), LEN_RS20500 (WP_074872988.1, 195 aa)
- YdfG, 3-hydroxy acid dehydrogenase (COG4221; 1.1.1.298;EC 1.1.1.381): LEN_RS00435 (WP_096376217.1, 334 aa), LEN_RS12795 (WP_096378584.1, 4522 aa), LEN_RS14095 (WP_096378828.1, 299 aa)
Not found in this genome: RutF (COG1853), UraA (COG2233)

Pathway or system: Pyrimidine degradation.
